D-gluconate degradation in Setophaga kirtlandii

Class: Carbohydrate acid metabolism. Proteins placed by automatic annotation (unreviewed entries).

Member: gluconokinase (EC 2.7.1.12). Genes: Idnk (SETKIR_R02772, A0A7L0QCP5)
  D-gluconate + ATP = 6-phospho-D-gluconate + ADP + H(+) [RHEA:19433]
